Heme O biosynthesis in Mizugakiibacter sediminis

Class: Porphyrin-containing compound metabolism. Proteins placed by automatic annotation (unreviewed entries).

Sub-pathway: heme O from protoheme
Step 1 of 1: heme o synthase (EC 2.5.1.141). Genes: cyoE (MBSD_n0629, A0A0K8QK70)
  heme b + (2E,6E)-farnesyl diphosphate + H2O = Fe(II)-heme o + diphosphate [RHEA:28070]
